# Photosynthesis > CAM/C4 photosynthesis > phosphoenolpyruvate (PEP) carboxylase activity > PEP carboxylase regulatory kinase (PPCK)

Organism: Actinidia chinensis
Source: MapMan bin assignment (PLAZA 5.0)

Genes assigned to this bin (3):
- Actinidia01847
- Actinidia28517
- Actinidia40054

Identifier: 1.4.1.2
Parent bin: Photosynthesis > CAM/C4 photosynthesis > phosphoenolpyruvate (PEP) carboxylase activity
